# Carbon fixation pathways in prokaryotes - Klebsiella michiganensis E718
KEGG pathway koe00720
Organism: Klebsiella michiganensis E718 (Prokaryotes > Bacteria > Enterobacteria > Klebsiella)
Genes are placed on KEGG's reference pathway by orthology. The organism may not use every step.
Class: Metabolism > Energy metabolism

Carbon fixation is an important pathway for autotrophs living in various environments. Plants and cyanobacteria fix CO2 as organic compounds using solar energy mainly by the reductive pentose phosphate cycle (also called Calvin cycle, Calvin-Benson cycle, or Calvin-Benson-Bassham cycle). There are, at least, five additional carbon fixation pathways known to exist in autotrophic bacteria and archaea, which differ in reducing compounds, energy source, and oxygen sensitivity of enzymes. (i) The reductive citric acid cycle (Arnon-Buchanan cycle) is found in microaerophiles and anaerobes, such as green sulfur bacteria. In one complete turn of this cycle, four molecules of CO2 are fixed by the enzymes that are sensitive to oxygen, resulting in the production of one molecule of oxaloacetate, which is itself an intermediate of the cycle. (ii) The reductive acetyl-CoA pathway (Wood-Ljungdahl pathway) is found in strictly anaerobic bacteria and archaea (Proteobacteria, Planctomycetes, Spirochaetes, and Euryarchaeota), some of which are methane-forming. A bifunctional enzyme, carbon monoxide dehydrogenase/acetyl-CoA synthase, catalyzes the reactions from CO2 to CO and from CO2 to a methyl group, and then to generate acetyl-CoA. (iii) The 3-hydroxypropionate bicycle is found in some green non-sulphur bacteria of the family Chloroflexaceae. In one complete turn of this bicycle, three molecules of bicarbonate are converted into one molecule of pyruvate. In addition, this bicycle provides the secondary benefit of useful intermediates for biosynthesis: acetyl-CoA, glyoxylate, and succinyl-CoA. (iv) The hydroxypropionate-hydroxybutyrate cycle is found in aerobic Crenarchaeota, Acidianus, Metallosphaera, and Sulfolobales. Some of the intermediates and the carboxylation reactions are the same as in the 3-hydroxypropionate bicycle. One complete turn of this cycle generates two molecules of acetyl-CoA, one of which is reutilized in the the cycle and the other is removed for cell material biosynthesis. (v) The dicarboxylate-hydroxybutyrate cycle was named after its intermediates: succinate (a kind of dicarboxylate) and hydroxybutyrate. This cycle has been found only in Ignicoccus hospitals, a strictly anaerobic hyperthermophilic archaea. Recent genome study suggests that this cycle may exist in Desulfurococcales (to which Ignicoccus belongs) and Thermoproteales (a taxon close to the origin of archaea). The first half of the cycle, from acetyl-CoA to succinate-CoA, corresponds to the reductive citric acid cycle and the latter half of the cycle, from succinate-CoA to two molecules of acetyl-CoA, corresponds to the hydroxypropionate-hydroxybutyrate cycle.

Phosphate acetyltransferase-acetate kinase pathway, acetyl-CoA => acetate (module M00579, complete in this genome):
1) Acetyl-CoA <=> Acetyl phosphate. Acetyl-CoA + Orthophosphate <=> CoA + Acetyl phosphate (R00230, EC 2.3.1.8). Catalysed by phosphate acetyltransferase: A225_4189; putative phosphotransacetylase: A225_0653.
2) Acetyl phosphate <=> Acetate. ATP + Acetate <=> ADP + Acetyl phosphate (R00315, EC 2.7.2.1). Catalysed by acetate kinase: A225_4188.

Reductive citrate cycle (Arnon-Buchanan cycle) (module M00173, partly present):
1) Acetyl-CoA => Pyruvate. 2 Reduced ferredoxin + Acetyl-CoA + CO2 + 2 H+ <=> 2 Oxidized ferredoxin + Pyruvate + CoA (R01196, EC 1.2.7.1). Catalysed by pyruvate-ferredoxin/flavodoxin oxidoreductase: A225_2697, A225_3834. Alternatively: Pyruvate + CoA + Oxidized flavodoxin <=> Acetyl-CoA + CO2 + Reduced flavodoxin (R10866, EC 1.2.8.1). Catalysed by pyruvate-ferredoxin/flavodoxin oxidoreductase: A225_2697, A225_3834.
2) Pyruvate => Phosphoenolpyruvate. ATP + Pyruvate + H2O <=> AMP + Phosphoenolpyruvate + Orthophosphate (R00199, EC 2.7.9.2). Catalysed by pyruvate, water dikinase: A225_3448.
3) Phosphoenolpyruvate => Oxaloacetate. Orthophosphate + Oxaloacetate <=> H2O + Phosphoenolpyruvate + CO2 (R00345, EC 4.1.1.31). Catalysed by phosphoenolpyruvate carboxylase: A225_0110.
4) Oxaloacetate => (S)-Malate. (S)-Malate + NAD+ <=> Oxaloacetate + NADH + H+ (R00342, EC 1.1.1.37). Catalysed by malate dehydrogenase: A225_5255.
5) (S)-Malate <=> Fumarate. (S)-Malate <=> Fumarate + H2O (R01082, EC 4.2.1.2). Catalysed by fumarate hydratase D: A225_3426; fumarate hydratase, class I: A225_1751, A225_3254; fumarate hydratase, class II: A225_3253.
6) Fumarate <=> Succinate. Quinone + Succinate <=> Hydroquinone + Fumarate (R02164, EC 1.3.5.1). Catalysed by succinate dehydrogenase flavoprotein subunit: A225_1741; succinate dehydrogenase iron-sulfur subunit: A225_1742; succinate dehydrogenase cytochrome b subunit: A225_1739; succinate dehydrogenase membrane anchor subunit: A225_1740; succinate dehydrogenase flavoprotein subunit: A225_0423; succinate dehydrogenase iron-sulfur subunit: A225_0422; succinate dehydrogenase subunit C: A225_0421; succinate dehydrogenase subunit D: A225_0420. Alternatively: Succinate + NAD+ <=> Fumarate + NADH + H+ (R00402, EC 1.3.1.6). Catalysed by fumarate reductase (NADH): A225_3217.
7) Succinate => Succinyl-CoA. ATP + Succinate + CoA <=> ADP + Orthophosphate + Succinyl-CoA (R00405, EC 6.2.1.5). Catalysed by succinyl-CoA synthetase alpha subunit: A225_1746; succinyl-CoA synthetase beta subunit: A225_1745.
8) Succinyl-CoA => 2-Oxoglutarate. Reaction R01197. No gene is listed for this step.
9) 2-Oxoglutarate => Isocitrate. Isocitrate + NADP+ <=> 2-Oxoglutarate + CO2 + NADPH + H+ (R00267, EC 1.1.1.42). Catalysed by isocitrate dehydrogenase: A225_2366.
10) Isocitrate => cis-Aconitate. Isocitrate <=> cis-Aconitate + H2O (R01900, EC 4.2.1.3). Catalysed by aconitate hydratase: A225_2539; aconitate hydratase 2 / 2-methylisocitrate dehydratase: A225_0924, A225_2167.
11) cis-Aconitate => Citrate. Citrate <=> cis-Aconitate + H2O (R01325, EC 4.2.1.3). Catalysed by aconitate hydratase: A225_2539; aconitate hydratase 2 / 2-methylisocitrate dehydratase: A225_0924, A225_2167.
12) Citrate => (3S)-Citryl-CoA. Reaction R01322. No gene is listed for this step.
13) (3S)-Citryl-CoA => Oxaloacetate + Acetyl-CoA. Reaction R00354. No gene is listed for this step.

Further reactions:
  Acetyl-CoA => Malonyl-CoA. ATP + Acetyl-CoA + HCO3- <=> ADP + Orthophosphate + Malonyl-CoA (R00742, EC 6.4.1.2). Catalysed by acetyl-CoA carboxylase, biotin carboxylase subunit: A225_2589, A225_5278; acetyl-CoA carboxylase carboxyl transferase subunit alpha: A225_1015; acetyl-CoA carboxylase carboxyl transferase subunit beta: A225_4216; acetyl-CoA carboxylase biotin carboxyl carrier protein: A225_2588, A225_5277.
  (R)-Methylmalonyl-CoA <=> Succinyl-CoA (R00833, EC 5.4.99.2). Catalysed by methylmalonyl-CoA mutase: A225_4948.
  Acetoacetyl-CoA => Acetyl-CoA. 2 Acetyl-CoA <=> CoA + Acetoacetyl-CoA (R00238, EC 2.3.1.9). Catalysed by acetyl-CoA C-acetyltransferase: A225_4827, A225_4874.
  CO2 => Formate. CO2 + Hydrogen <=> Formate (R12754, EC 1.17.98.5). Catalysed by formate dehydrogenase (hydrogenase) / hydrogen-dependent carbon dioxide reductase: A225_0361, A225_3383, A225_3553.
  10-Formyltetrahydrofolate => 5,10-Methenyltetrahydrofolate. 5,10-Methenyltetrahydrofolate + H2O <=> 10-Formyltetrahydrofolate + H+ (R01655, EC 3.5.4.9). Catalysed by methylenetetrahydrofolate dehydrogenase (NADP+) / methenyltetrahydrofolate cyclohydrolase: A225_1376.
  5,10-Methenyltetrahydrofolate => 5,10-Methylenetetrahydrofolate. 5,10-Methylenetetrahydrofolate + NADP+ <=> 5,10-Methenyltetrahydrofolate + NADPH (R01220, EC 1.5.1.5). Catalysed by methylenetetrahydrofolate dehydrogenase (NADP+) / methenyltetrahydrofolate cyclohydrolase: A225_1376.
  5,10-Methylenetetrahydrofolate => 5-Methyltetrahydrofolate. 5-Methyltetrahydrofolate + NAD+ <=> 5,10-Methylenetetrahydrofolate + NADH + H+ (R07168, EC 1.5.1.54). Catalysed by methylenetetrahydrofolate reductase (NADH): A225_0104.
  Acetate => Acetyl-CoA. ATP + Acetate + CoA <=> AMP + Diphosphate + Acetyl-CoA (R00235, EC 6.2.1.1). Catalysed by acetyl-CoA synthetase: A225_0358.

Modules complete in this genome:
  Phosphate acetyltransferase-acetate kinase pathway, acetyl-CoA => acetate (M00579)
